Organism: Pocillopora damicornis. Proteins placed by automatic annotation (unreviewed entries).

Sub-pathway: L-asparagine from L-aspartate (L-Gln route)
Step 1 of 1: asparagine synthase (glutamine-hydrolyzing) (EC 6.3.5.4). Genes: pdam_00012679 (A0A3M6U0R0)
  L-aspartate + L-glutamine + ATP + H2O = L-asparagine + L-glutamate + AMP + diphosphate + H(+) [RHEA:12228]

Pathway: L-asparagine biosynthesis (amino-acid biosynthesis) in Pocillopora damicornis.
